Adenine and Adenosine Salvage I (SMP0475009, PW495996)

Organism: Bacteroides clarus YIT 12056
Category: Metabolite Pathway / Metabolic
Propagated by homology from SMP0002081

Description:
The salvage of adenine begins with adenine being transporter into the cytosol through a adeP hydrogen symporter. Once in the cytosol adenine is degraded by reacting with a ribose-1-phosphate through an adenosine phosphorylase resulting in the release of a phosphate and adenosine. Adenosine is then deaminated by reacting with water, a hydrogen ion and an adenosine deaminase resulting in the release of an ammonium and a inosine . Inosine then reacts with a phosphate through a inosine phosphorylase resulting in the release of a ribose 1-phosphate and a hypoxanthine. Hypoxanthine reacts with a PRPP through a hypoxanthine phosphoribosyltransferase resulting in the release of a pyrophosphate and a IMP molecule.

Proteins:
Sulfate permease; uridine phosphorylase

Genes in the diagram:
HMPREF9445_01263

Compounds and other labels in the diagram:
Adenine; Adenosine; Ammonium; Hydrogen Ion; Hypoxanthine; Inosine; Inosinic acid; Phosphate; Phosphoribosyl pyrophosphate; Pyrophosphate; Ribose 1-phosphate; Water